Pathway: Homologous recombination - Clinocottus analis (woolly sculpin)
KEGG pathway cana03440
Organism: Clinocottus analis (woolly sculpin) (Eukaryotes > Animals > Fishes > other Teleostei)
The steps and any description are KEGG's general ones. This genome's genes are matched to them by orthology.
Class: Genetic Information Processing > Replication and repair

Interactions and regulation (reference wiring, genes placed by orthology):
- Key: -> activation, -| inhibition, => induced expression, =| repressed expression, --- binding, -+- dissociation, ..> indirect effect, -/- lost interaction, ... state change.
- atm phosphorylates 137790037 [BRCA1]
- 137790037 [BRCA1] --- brip1; bard1; rbbp8; palb2; abraxas1
- 137790037 [BRCA1] is linked to brca2 and sem1 (relation type not given)
- rbbp8 --- mre11a
- brip1 --- topbp1
- brca2 --- sem1
- palb2 --- brca2
- rad50 --- mre11a; rbbp8
- babam1 --- babam2; brcc3; abraxas1
- babam1 is linked to uimc1 (relation type not given)

Genes:
- pnpt1 (137779679): polyribonucleotide nucleotidyltransferase [K00962; EC 2.7.7.8]
- cdk1 (137801908): cyclin-dependent kinase 1 [K02087; EC 2.7.11.22, 2.7.11.23]
- cdk2 (137796359): cyclin-dependent kinase 2 [K02206; EC 2.7.11.22]
- mcm5 (137786968): DNA replication licensing factor MCM5 [K02209; EC 5.6.2.3]
- mcm7 (137790421): DNA replication licensing factor MCM7 [K02210; EC 5.6.2.3]
- mcm4 (137781951): DNA replication licensing factor MCM4 [K02212; EC 5.6.2.3]
- chek1 (137802743): serine/threonine-protein kinase CHEK1 [K02216; EC 2.7.11.1]
- pold1 (137786360): DNA polymerase delta subunit 1 [K02327; EC 2.7.7.7]
- pold2 (137805020): DNA polymerase delta subunit 2 [K02328]
- mcm2 (137796315): DNA replication licensing factor MCM2 [K02540; EC 5.6.2.3]
- mcm3 (137785544): DNA replication licensing factor MCM3 [K02541; EC 5.6.2.3]
- mcm6 (137781934): DNA replication licensing factor MCM6 [K02542; EC 5.6.2.3]
- rad1 (137784193): cell cycle checkpoint protein [K02830; EC 3.1.11.2]
- ssbp1 (137791587): single-strand DNA-binding protein [K03111]
- top3a (137787177): DNA topoisomerase III [K03165; EC 5.6.2.1]
- top3b (137805308): DNA topoisomerase III [K03165; EC 5.6.2.1]
- pold3 (137782010): DNA polymerase delta subunit 3 [K03504]
- pold4 (137794899): DNA polymerase delta subunit 4 [K03505]
- tp53 (137791954): tumor protein p53 [K04451]
- rad51 (137785594): DNA repair protein RAD51 [K04482]
- atm (137790772): serine-protein kinase ATM [K04728; EC 2.7.11.1]
- atr (137787419): serine/threonine-protein kinase ATR [K06640; EC 2.7.11.1]
- chek2 (137803326): serine/threonine-protein kinase CHEK2 [K06641; EC 2.7.11.1]
- rad17 (137805402): cell cycle checkpoint protein [K06662]
- rpa1 (137791151): replication factor A1 [K07466]
- 137802577: replication factor A1 [K07466]
- mlh1 (137779711): DNA mismatch repair protein MLH1 [K08734]
- msh6 (137779527): DNA mismatch repair protein MSH6 [K08737]
- brca2 (137790366): breast cancer 2 susceptibility protein [K08775]
- mus81 (137792289): crossover junction endonuclease MUS81 [K08991; EC 3.1.22.-]
- slx4 (137795050): structure-specific endonuclease subunit SLX4 (BTB/POZ domain-containing protein 12) [K10484]
- ube2nb (137791500): ubiquitin-conjugating enzyme E2 N [K10580; EC 2.3.2.23]
- ube2na (137803887): ubiquitin-conjugating enzyme E2 N [K10580; EC 2.3.2.23]
- herc2 (137795565): E3 ubiquitin-protein ligase HERC2 [K10595; EC 2.3.2.26]
- 137790037: breast cancer type 1 susceptibility protein [K10605; EC 2.3.2.27]
- rad18 (137796535): E3 ubiquitin-protein ligase RAD18 [K10627; EC 2.3.2.27]
- bard1 (137782495): BRCA1-associated RING domain protein 1 [K10683]
- ube2v2 (137780394): ubiquitin-conjugating enzyme E2 variant [K10704]
- ube2v1 (137796161): ubiquitin-conjugating enzyme E2 variant [K10704]
- 137800264: ubiquitin-conjugating enzyme E2 variant [K10704]
- topbp1 (137789050): topoisomerase (DNA) II binding protein 1 [K10728]
- recql4 (137784591): ATP-dependent DNA helicase Q4 [K10730; EC 5.6.2.4]
- rpa2 (137781790): replication factor A2 [K10739]
- 137785035: replication factor A2 [K10739]
- rpa3 (137785159): replication factor A3 [K10740]
- dna2 (137792008): DNA replication ATP-dependent helicase/nuclease Dna2 [K10742; EC 5.6.2.3, 3.1.-.-]
- exo1 (137780039): exonuclease 1 [K10746; EC 3.1.-.-]
- lig1 (137782082): DNA ligase 1 [K10747; EC 6.5.1.1, 6.5.1.6, 6.5.1.7]
- mre11a (137790566): double-strand break repair protein MRE11 [K10865]
- rad50 (137802824): DNA repair protein RAD50 [K10866; EC 3.6.-.-]
- rad51b (137789029): RAD51-like protein 1 [K10869]
- rad51c (137801192): RAD51-like protein 2 [K10870]
- rad51d (137787757): RAD51-like protein 3 [K10871]
- rad52 (137804275): DNA repair and recombination protein RAD52 [K10873]
- rad54l (137795637): DNA repair and recombination protein RAD54 and RAD54-like protein [K10875; EC 5.6.2.-]
- rad54b (137781811): DNA repair and recombination protein RAD54B [K10877; EC 5.6.2.-]
- xrcc2 (137788526): DNA-repair protein XRCC2 [K10879]
- xrcc3 (137801356): DNA-repair protein XRCC3 [K10880]
- sem1 (137784934): 26 proteasome complex subunit DSS1 [K10881]
- fancm (137787777): fanconi anemia group M protein [K10896]
- palb2 (137792808): partner and localizer of BRCA2 [K10897]
- blm (137803997): bloom syndrome protein [K10901; EC 5.6.2.4]
- recql5 (137786700): ATP-dependent DNA helicase Q5 [K10902; EC 5.6.2.4]
- atrip (137804879): ATR interacting protein [K10905]
- rmi1 (137804986): RecQ-mediated genome instability protein 1 [K10990]
- rad9a (137795963): cell cycle checkpoint control protein RAD9A [K10994; EC 3.1.11.2]
- pds5a (137794889): sister chromatid cohesion protein PDS5 [K11267]
- pds5b (137802437): sister chromatid cohesion protein PDS5 [K11267]
- 137791493: histone H1-like [K11275]
- 137803934: histone H1-like [K11275]
- brcc3 (137784078): BRCA1/BRCA2-containing complex subunit 3 [K11864; EC 3.4.19.-]
- babam2 (137787745): BRCA1-A complex subunit BRE [K12173]
- slx1b (137792669): structure-specific endonuclease subunit SLX1 [K15078; EC 3.6.1.-]
- pif1 (137781376): ATP-dependent DNA helicase PIF1 [K15255; EC 5.6.2.3]
- gen1 (137786055): holliday junction resolvase GEN1/YEN1 [K15338; EC 3.1.-.-]
- brip1 (137791014): fanconi anemia group J protein [K15362; EC 5.6.2.3]
- rmi2 (137786485): RecQ-mediated genome instability protein 2 [K15365]
- pias4a (137794639): E3 SUMO-protein ligase PIAS4 [K16065; EC 2.3.2.27]
- rbbp8 (137788916): DNA endonuclease RBBP8 [K20773; EC 3.1.-.-]
- abraxas1 (137783557): BRCA1-A complex subunit Abraxas [K20774]
- uimc1 (137802219): BRCA1-A complex subunit RAP80 [K20775]
- babam1 (137793518): BRISC and BRCA1-A complex member 1 [K20776]
- mdc1 (137781228): mediator of DNA damage checkpoint protein 1 [K20780]
- tp53bp1 (137786274): tumor suppressor p53-binding protein 1 [K20915]
- nsmce2 (137799565): E3 SUMO-protein ligase NSE2 [K22756; EC 2.3.2.-]
- fignl1 (137780216): fidgetin-like protein 1 [K22766; EC 5.6.2.-]
- smc5 (137800883): structural maintenance of chromosomes protein 5 [K22803]
- smc6 (137785802): structural maintenance of chromosomes protein 6 [K22804]
- smc6 (137787470): structural maintenance of chromosomes protein 6 [K22804]
- spidr (137801631): DNA repair-scaffolding protein [K22806]
- nsmce1 (137795183): non-structural maintenance of chromosomes element 1 [K22817; EC 2.3.2.27]
- ndnl2 (137800033): non-structural maintenance of chromosomes element 3 [K22823]
- nsmce4a (137779876): non-structural maintenance of chromosomes element 4 [K22825]
- zswim7 (137802503): zinc finger SWIM domain-containing protein 7 [K25770]
